KBase model GCF_000981505.1: Glycerophospholipid metabolism
Organism: Candidatus Methylopumilus planktonicus
58 reactions and 12 genes.
The model file names no subsystems; reactions are grouped by the subsystem or pathway that their identifiers have in BiGG, VMH, KEGG or MetaCyc, so a group may be only a fragment of its pathway.

1. diacylglycerol kinase (n-C14:1) (rxn08296_c0), EC 2.7.1.107
   ATP + 1,2-Diacyl-sn-glycerol ditetradec-7-enoyl <-> ADP + 1,2-ditetradec-7-enoyl-sn-glycerol 3-phosphate  (cytosol)
   Genes: BN1208_RS05125

2. CDP-diacylglycerol synthetase (n-C14:1) (rxn08308_c0), EC 2.7.7.41
   CTP + 1,2-ditetradec-7-enoyl-sn-glycerol 3-phosphate <-> PPi + H+ + CDP-1,2-ditetradec-7-enoylglycerol  (cytosol)
   Genes: BN1208_RS03825

3. Phosphatidylglycerol synthase (n-C14:1) (rxn09110_c0), EC 2.7.8.5
   Glycerol-3-phosphate + CDP-1,2-ditetradec-7-enoylglycerol <-> CMP + Phosphatidylglycerophosphate ditetradec-7-enoyl  (cytosol)
   Genes: BN1208_RS02275

4. phosphatidylglycerol phosphate phosphatase (n-C14:1) (rxn09103_c0), EC 3.1.3.27
   H2O + Phosphatidylglycerophosphate ditetradec-7-enoyl -> Phosphate + H+ + Phosphatidylglycerol ditetradec-7-enoyl  (cytosol)
   Genes: BN1208_RS05640

5. Phosphatidylserine syntase (n-C14:1) (rxn09207_c0), EC 2.7.8.8
   L-Serine + CDP-1,2-ditetradec-7-enoylglycerol -> CMP + 2 H+ + phosphatidylserine ditetradec-7-enoyl  (cytosol)
   Genes: BN1208_RS05710

6. Phosphatidylserine decarboxylase (n-C14:1) (rxn09199_c0), EC 4.1.1.65
   2 H+ + phosphatidylserine ditetradec-7-enoyl <-> CO2 + phosphatidylethanolamine ditetradec-7-enoyl  (cytosol)
   Genes: BN1208_RS01900

7. sn-Glycerol-3-phosphate:NADP+ 2-oxidoreductase (rxn00612_c0), EC 1.1.1.94
   NADP + Glycerol-3-phosphate <-> NADPH + H+ + Glycerone-phosphate  (cytosol)
   Genes: BN1208_RS01720

8. sn-Glycerol-3-phosphate:NAD+ 2-oxidoreductase (rxn00611_c0), EC 1.1.1.8, 1.1.1.94
   NAD + Glycerol-3-phosphate <-> NADH + H+ + Glycerone-phosphate  (cytosol)
   Genes: BN1208_RS01720

9. glycerol-3-phosphate acyltransferase (C18:0) (rxn08551_c0), EC 2.3.1.15
   H+ + Glycerol-3-phosphate + Octadecanoyl-ACP -> ACP + 1-octadecanoyl-sn-glycerol 3-phosphate  (cytosol)
   Genes: BN1208_RS03905 and BN1208_RS06270

10. 1-octadecanoyl-sn-glycerol 3-phosphate O-acyltransferase (n-C18:0) (rxn08088_c0), EC 2.3.1.51
   2 H+ + Octadecanoyl-ACP + 1-octadecanoyl-sn-glycerol 3-phosphate -> ACP + 1,2-dioctadecanoyl-sn-glycerol 3-phosphate  (cytosol)
   Genes: BN1208_RS05535 and BN1208_RS00390 and BN1208_RS05105

11. CDP-diacylglycerol synthetase (n-C18:0) (rxn08311_c0), EC 2.7.7.41
   CTP + 1,2-dioctadecanoyl-sn-glycerol 3-phosphate <-> PPi + H+ + CDP-1,2-dioctadecanoylglycerol  (cytosol)
   Genes: BN1208_RS03825

12. Phosphatidylserine syntase (n-C18:0) (rxn09210_c0), EC 2.7.8.8
   L-Serine + CDP-1,2-dioctadecanoylglycerol -> CMP + 2 H+ + phosphatidylserine dioctadecanoyl  (cytosol)
   Genes: BN1208_RS05710

13. Phosphatidylserine decarboxylase (n-C18:0) (rxn09202_c0), EC 4.1.1.65
   2 H+ + phosphatidylserine dioctadecanoyl <-> CO2 + phosphatidylethanolamine dioctadecanoyl  (cytosol)
   Genes: BN1208_RS01900

14. Phosphatidylglycerol synthase (n-C18:0) (rxn09113_c0), EC 2.7.8.5
   Glycerol-3-phosphate + CDP-1,2-dioctadecanoylglycerol <-> CMP + Phosphatidylglycerophosphate dioctadecanoyl  (cytosol)
   Genes: BN1208_RS02275

15. phosphatidylglycerol phosphate phosphatase (n-C18:0) (rxn09106_c0), EC 3.1.3.27
   H2O + Phosphatidylglycerophosphate dioctadecanoyl -> Phosphate + H+ + Phosphatidylglycerol dioctadecanoyl  (cytosol)
   Genes: BN1208_RS05640

16. diacylglycerol kinase (n-C18:0) (rxn08299_c0), EC 2.7.1.107
   ATP + 1,2-Diacyl-sn-glycerol dioctadecanoyl <-> ADP + 1,2-dioctadecanoyl-sn-glycerol 3-phosphate  (cytosol)
   Genes: BN1208_RS05125

17. diacylglycerol kinase (n-C18:1) (rxn08300_c0), EC 2.7.1.107
   ATP + 1,2-Diacyl-sn-glycerol dioctadec-11-enoyl <-> ADP + 1,2-dioctadec-11-enoyl-sn-glycerol 3-phosphate  (cytosol)
   Genes: BN1208_RS05125

18. CDP-diacylglycerol synthetase (n-C18:1) (rxn08312_c0), EC 2.7.7.41
   CTP + 1,2-dioctadec-11-enoyl-sn-glycerol 3-phosphate <-> PPi + H+ + CDP-1,2-dioctadec-11-enoylglycerol  (cytosol)
   Genes: BN1208_RS03825

19. Phosphatidylglycerol synthase (n-C18:1) (rxn09114_c0), EC 2.7.8.5
   Glycerol-3-phosphate + CDP-1,2-dioctadec-11-enoylglycerol <-> CMP + Phosphatidylglycerophosphate dioctadec-11-enoyl  (cytosol)
   Genes: BN1208_RS02275

20. phosphatidylglycerol phosphate phosphatase (n-C18:1) (rxn09107_c0), EC 3.1.3.27
   H2O + Phosphatidylglycerophosphate dioctadec-11-enoyl -> Phosphate + H+ + Phosphatidylglycerol dioctadec-11-enoyl  (cytosol)
   Genes: BN1208_RS05640

21. Phosphatidylserine syntase (n-C18:1) (rxn09211_c0), EC 2.7.8.8
   L-Serine + CDP-1,2-dioctadec-11-enoylglycerol -> CMP + 2 H+ + phosphatidylserine dioctadec-11-enoyl  (cytosol)
   Genes: BN1208_RS05710

22. Phosphatidylserine decarboxylase (n-C18:1) (rxn09203_c0), EC 4.1.1.65
   2 H+ + phosphatidylserine dioctadec-11-enoyl <-> CO2 + phosphatidylethanolamine dioctadec-11-enoyl  (cytosol)
   Genes: BN1208_RS01900

23. diacylglycerol kinase (n-C16:0) (rxn08297_c0), EC 2.7.1.107
   ATP + 1,2-Diacyl-sn-glycerol dihexadecanoyl <-> ADP + 1,2-dihexadecanoyl-sn-glycerol 3-phosphate  (cytosol)
   Genes: BN1208_RS05125

24. CDP-diacylglycerol synthetase (n-C16:0) (rxn08309_c0), EC 2.7.7.41
   CTP + 1,2-dihexadecanoyl-sn-glycerol 3-phosphate <-> PPi + H+ + CDP-1,2-dihexadecanoylglycerol  (cytosol)
   Genes: BN1208_RS03825

25. Phosphatidylglycerol synthase (n-C16:0) (rxn09111_c0), EC 2.7.8.5
   Glycerol-3-phosphate + CDP-1,2-dihexadecanoylglycerol <-> CMP + Phosphatidylglycerophosphate dihexadecanoyl  (cytosol)
   Genes: BN1208_RS02275

26. phosphatidylglycerol phosphate phosphatase (n-C16:0) (rxn09104_c0), EC 3.1.3.27
   H2O + Phosphatidylglycerophosphate dihexadecanoyl -> Phosphate + H+ + Phosphatidylglycerol dihexadecanoyl  (cytosol)
   Genes: BN1208_RS05640

27. Phosphatidylserine syntase (n-C16:0) (rxn09208_c0), EC 2.7.8.8
   L-Serine + CDP-1,2-dihexadecanoylglycerol -> CMP + 2 H+ + phosphatidylserine dihexadecanoyl  (cytosol)
   Genes: BN1208_RS05710

28. Phosphatidylserine decarboxylase (n-C16:0) (rxn09200_c0), EC 4.1.1.65
   2 H+ + phosphatidylserine dihexadecanoyl <-> CO2 + phosphatidylethanolamine dihexadecanoyl  (cytosol)
   Genes: BN1208_RS01900

29. glycerol-3-phosphate acyltransferase (C12:0) (rxn08546_c0), EC 2.3.1.15
   Glycerol-3-phosphate + Dodecanoyl-ACP -> ACP + 1-dodecanoyl-sn-glycerol 3-phosphate  (cytosol)
   Genes: BN1208_RS03905 and BN1208_RS06270

30. 1-tetradecanoyl-sn-glycerol 3-phosphate O-acyltransferase (n-C12:0) (rxn08083_c0), EC 2.3.1.51
   H+ + Dodecanoyl-ACP + 1-dodecanoyl-sn-glycerol 3-phosphate -> ACP + 1,2-didodecanoyl-sn-glycerol 3-phosphate  (cytosol)
   Genes: BN1208_RS00390 and BN1208_RS05535 and BN1208_RS05105

31. CDP-diacylglycerol synthetase (n-C12:0) (rxn08306_c0), EC 2.7.7.41
   CTP + 1,2-didodecanoyl-sn-glycerol 3-phosphate <-> PPi + H+ + CDP-1,2-didodecanoylglycerol  (cytosol)
   Genes: BN1208_RS03825

32. Phosphatidylserine syntase (n-C12:0) (rxn09205_c0), EC 2.7.8.8
   L-Serine + CDP-1,2-didodecanoylglycerol -> CMP + 2 H+ + phosphatidylserine didodecanoyl  (cytosol)
   Genes: BN1208_RS05710

33. Phosphatidylserine decarboxylase (n-C12:0) (rxn09197_c0), EC 4.1.1.65
   2 H+ + phosphatidylserine didodecanoyl <-> CO2 + phosphatidylethanolamine didodecanoyl  (cytosol)
   Genes: BN1208_RS01900

34. Phosphatidylglycerol synthase (n-C12:0) (rxn09108_c0), EC 2.7.8.5
   Glycerol-3-phosphate + CDP-1,2-didodecanoylglycerol <-> CMP + Phosphatidylglycerophosphate didodecanoyl  (cytosol)
   Genes: BN1208_RS02275

35. phosphatidylglycerol phosphate phosphatase (n-C14:0) (rxn09101_c0), EC 3.1.3.27
   H2O + Phosphatidylglycerophosphate didodecanoyl -> Phosphate + H+ + Phosphatidylglycerol didodecanoyl  (cytosol)
   Genes: BN1208_RS05640

36. diacylglycerol kinase (n-C12:0) (rxn08294_c0), EC 2.7.1.107
   ATP + 1,2-Diacyl-sn-glycerol didodecanoyl <-> ADP + 1,2-didodecanoyl-sn-glycerol 3-phosphate  (cytosol)
   Genes: BN1208_RS05125

37. glycerol-3-phosphate acyltransferase (C14:0) (rxn08547_c0), EC 2.3.1.15
   Glycerol-3-phosphate + Myristoyl-ACP -> ACP + 1-tetradecanoyl-sn-glycerol 3-phosphate  (cytosol)
   Genes: BN1208_RS03905 and BN1208_RS06270

38. 1-tetradecanoyl-sn-glycerol 3-phosphate O-acyltransferase (n-C14:0) (rxn08084_c0), EC 2.3.1.51
   H+ + Myristoyl-ACP + 1-tetradecanoyl-sn-glycerol 3-phosphate -> ACP + 1,2-ditetradecanoyl-sn-glycerol 3-phosphate  (cytosol)
   Genes: BN1208_RS00390 and BN1208_RS05535 and BN1208_RS05105

39. CDP-diacylglycerol synthetase (n-C14:0) (rxn08307_c0), EC 2.7.7.41
   CTP + 1,2-ditetradecanoyl-sn-glycerol 3-phosphate <-> PPi + H+ + CDP-1,2-ditetradecanoylglycerol  (cytosol)
   Genes: BN1208_RS03825

40. Phosphatidylserine syntase (n-C14:0) (rxn09206_c0), EC 2.7.8.8
   L-Serine + CDP-1,2-ditetradecanoylglycerol -> CMP + 2 H+ + phosphatidylserine ditetradecanoyl  (cytosol)
   Genes: BN1208_RS05710

41. Phosphatidylserine decarboxylase (n-C14:0) (rxn09198_c0), EC 4.1.1.65
   2 H+ + phosphatidylserine ditetradecanoyl <-> CO2 + phosphatidylethanolamine ditetradecanoyl  (cytosol)
   Genes: BN1208_RS01900

42. Phosphatidylglycerol synthase (n-C14:0) (rxn09109_c0), EC 2.7.8.5
   Glycerol-3-phosphate + CDP-1,2-ditetradecanoylglycerol <-> CMP + Phosphatidylglycerophosphate ditetradecanoyl  (cytosol)
   Genes: BN1208_RS02275

43. phosphatidylglycerol phosphate phosphatase (n-C14:0) (rxn09102_c0), EC 3.1.3.27
   H2O + Phosphatidylglycerophosphate ditetradecanoyl -> Phosphate + H+ + Phosphatidylglycerol ditetradecanoyl  (cytosol)
   Genes: BN1208_RS05640

44. diacylglycerol kinase (n-C14:0) (rxn08295_c0), EC 2.7.1.107
   ATP + 1,2-Diacyl-sn-glycerol ditetradecanoyl <-> ADP + 1,2-ditetradecanoyl-sn-glycerol 3-phosphate  (cytosol)
   Genes: BN1208_RS05125

45. glycerol-3-phosphate acyltransferase (C18:1) (rxn08552_c0), EC 2.3.1.15
   2 H+ + Glycerol-3-phosphate + Octadecenoyl-ACP -> ACP + 1-octadec-11-enoyl-sn-glycerol 3-phosphate  (cytosol)
   Genes: BN1208_RS03905 and BN1208_RS06270

46. 1-octadec-7-enoyl-sn-glycerol 3-phosphate O-acyltransferase (n-C18:1) (rxn08089_c0), EC 2.3.1.51
   H+ + Octadecenoyl-ACP + 1-octadec-11-enoyl-sn-glycerol 3-phosphate -> ACP + 1,2-dioctadec-11-enoyl-sn-glycerol 3-phosphate  (cytosol)
   Genes: BN1208_RS05535 and BN1208_RS00390 and BN1208_RS05105

47. glycerol-3-phosphate acyltransferase (C14:1) (rxn08548_c0), EC 2.3.1.15
   2 H+ + Glycerol-3-phosphate + Tetradecenoyl-ACP -> ACP + 1-tetradec-7-enoyl-sn-glycerol 3-phosphate  (cytosol)
   Genes: BN1208_RS03905 and BN1208_RS06270

48. 1-tetradec-7-enoyl-sn-glycerol 3-phosphate O-acyltransferase (n-C14:1) (rxn08085_c0), EC 2.3.1.51
   H+ + Tetradecenoyl-ACP + 1-tetradec-7-enoyl-sn-glycerol 3-phosphate -> ACP + 1,2-ditetradec-7-enoyl-sn-glycerol 3-phosphate  (cytosol)
   Genes: BN1208_RS05535 and BN1208_RS00390 and BN1208_RS05105

49. glycerol-3-phosphate acyltransferase (C16:1) (rxn08550_c0), EC 2.3.1.15
   2 H+ + Glycerol-3-phosphate + Hexadecenoyl-ACP -> ACP + 1-hexadec-9-enoyl-sn-glycerol 3-phosphate  (cytosol)
   Genes: BN1208_RS03905 and BN1208_RS06270

50. 1-hexadec-7-enoyl-sn-glycerol 3-phosphate O-acyltransferase (n-C16:1) (rxn08087_c0), EC 2.3.1.51
   H+ + Hexadecenoyl-ACP + 1-hexadec-9-enoyl-sn-glycerol 3-phosphate -> ACP + 1,2-dihexadec-9-enoyl-sn-glycerol 3-phosphate  (cytosol)
   Genes: BN1208_RS00390 and BN1208_RS05535 and BN1208_RS05105

51. CDP-diacylglycerol synthetase (n-C16:1) (rxn08310_c0), EC 2.7.7.41
   CTP + 1,2-dihexadec-9-enoyl-sn-glycerol 3-phosphate <-> PPi + H+ + CDP-1,2-dihexadec-9-enoylglycerol  (cytosol)
   Genes: BN1208_RS03825

52. Phosphatidylserine syntase (n-C16:1) (rxn09209_c0), EC 2.7.8.8
   L-Serine + CDP-1,2-dihexadec-9-enoylglycerol -> CMP + 2 H+ + phosphatidylserine dihexadec-9-enoyl  (cytosol)
   Genes: BN1208_RS05710

53. Phosphatidylserine decarboxylase (n-C16:1) (rxn09201_c0), EC 4.1.1.65
   2 H+ + phosphatidylserine dihexadec-9-enoyl <-> CO2 + phosphatidylethanolamine dihexadec-9enoyl  (cytosol)
   Genes: BN1208_RS01900

54. Phosphatidylglycerol synthase (n-C16:1) (rxn09112_c0), EC 2.7.8.5
   Glycerol-3-phosphate + CDP-1,2-dihexadec-9-enoylglycerol <-> CMP + Phosphatidylglycerophosphate dihexadec-9-enoyl  (cytosol)
   Genes: BN1208_RS02275

55. phosphatidylglycerol phosphate phosphatase (n-C16:1) (rxn09105_c0), EC 3.1.3.27
   H2O + Phosphatidylglycerophosphate dihexadec-9-enoyl -> Phosphate + H+ + Phosphatidylglycerol dihexadec-9-enoyl  (cytosol)
   Genes: BN1208_RS05640

56. diacylglycerol kinase (n-C16:1) (rxn08298_c0), EC 2.7.1.107
   ATP + 1,2-Diacyl-sn-glycerol dihexadec-9-enoyl <-> ADP + 1,2-dihexadec-9-enoyl-sn-glycerol 3-phosphate  (cytosol)
   Genes: BN1208_RS05125

57. glycerol-3-phosphate acyltransferase (C16:0) (rxn08549_c0), EC 2.3.1.15
   2 H+ + Glycerol-3-phosphate + Palmitoyl-ACP -> ACP + 1-hexadecanoyl-sn-glycerol 3-phosphate  (cytosol)
   Genes: BN1208_RS03905 and BN1208_RS06270

58. 1-hexadecanoyl-sn-glycerol 3-phosphate O-acyltransferase (n-C16:0) (rxn08086_c0), EC 2.3.1.51
   H+ + Palmitoyl-ACP + 1-hexadecanoyl-sn-glycerol 3-phosphate -> ACP + 1,2-dihexadecanoyl-sn-glycerol 3-phosphate  (cytosol)
   Genes: BN1208_RS05535 and BN1208_RS00390 and BN1208_RS05105